Organism: Saccharothrix violaceirubra. Proteins placed by automatic annotation (unreviewed entries).

Sub-pathway: D-alanine from L-alanine
Step 1 of 1: alanine racemase (EC 5.1.1.1). Genes: F4559_000300 (A0A7W7WT77)
  L-alanine = D-alanine [RHEA:20249]

Pathway: D-alanine biosynthesis (amino-acid biosynthesis) in Saccharothrix violaceirubra.
